Glycogen biosynthesis in Holdemanella biformis DSM 3989

Class: Glycan biosynthesis. Proteins placed by automatic annotation (unreviewed entries).

Member: glucose-1-phosphate adenylyltransferase (EC 2.7.7.27). Genes: glgC (EUBIFOR_02235, B7CDF2)
  alpha-D-glucose 1-phosphate + ATP + H(+) = ADP-alpha-D-glucose + diphosphate [RHEA:12120]
Member: starch synthase (EC 2.4.1.21). Genes: glgA (EUBIFOR_02237, B7CDF4)
  [(1->4)-alpha-D-glucosyl](n) + ADP-alpha-D-glucose = [(1->4)-alpha-D-glucosyl](n+1) + ADP + H(+) [RHEA:18189]
Other members. Genes: glgB (EUBIFOR_02394, B7CDV9)
